Betaine biosynthesis via choline pathway in Roseovarius albus

Class: Amine and polyamine biosynthesis. Proteins placed by automatic annotation (unreviewed entries).

Sub-pathway: betaine aldehyde from choline (cytochrome c reductase route)
Step 1 of 1: choline dehydrogenase (EC 1.1.99.1). Genes: betA_1 (ROA7450_00121, A0A1X6Y736)
  choline + A = betaine aldehyde + AH2 [RHEA:17433]

Sub-pathway: betaine from betaine aldehyde
Step 1 of 1: betaine-aldehyde dehydrogenase (EC 1.2.1.8). Genes: betB_4 (ROA7450_03765, A0A1X7A3L7)
  betaine aldehyde + NAD(+) + H2O = glycine betaine + NADH + 2 H(+) [RHEA:15305]

Not placed at a step:
Other members. Genes: betI_1 (ROA7450_00116, A0A1X6Y668), betI_2 (ROA7450_00118, A0A1X6Y6L0)
